One subsystem of Path2Models BMID000000141354, a genome-scale metabolic model of Drosophila pseudoobscura pseudoobscura: 38 reactions and 47 genes.
The model assigns no subsystems; reactions are grouped by the KEGG pathway of their KEGG reaction, so a group may be only a fragment of its pathway. Arrows are two-way because the pipeline did not curate directions.

reaction | equation | compartment | EC | gene rule | PMID
UDP-glucose:NAD+ 6-oxidoreductase | H2O + UDP-D-glucose(2-) + 2 NAD(+) ⇌ 3 H(+) + 2 NADH(2-) + UDP-alpha-D-glucuronate(3-) | intracellular | 1.1.1.22 | Dpse_GA10050 | -
NADH:ferricytochrome-b5 oxidoreductase | 2 ferrocytochrome b5 + NAD(+) ⇌ NADH(2-) + 2 ferricytochrome b5 | intracellular | 1.6.2.2 | Dpse_GA19251 | -
UDP-D-glucuronate carboxy-lyase (UDP-D-xylose-forming) | H(+) + UDP-alpha-D-glucuronate(3-) ⇌ CO(2) + UDP-alpha-D-xylose | intracellular | 4.1.1.35 | Dpse_GA20738 | -
GDP-L-fucose:NADP+ 4-oxidoreductase (3,5-epimerizing) | H(+) + GDP-4-dehydro-6-deoxy-alpha-D-mannose(2-) + NADPH ⇌ GDP-beta-L-fucose(2-) + NADP(+) | intracellular | 1.1.1.271 | Dpse_GA17480 | -
GDP-mannose 4,6-hydro-lyase (GDP-4-dehydro-6-deoxy-D-mannose-forming) | H2O + GDP-4-dehydro-6-deoxy-alpha-D-mannose(2-) ⇌ GDP-alpha-D-mannose | intracellular | 4.2.1.47 | Dpse_GA21394 | -
GTP:alpha-D-mannose-1-phosphate guanylyltransferase | H(+) + GTP + alpha-D-mannose 1-phosphate(2-) ⇌ diphosphate(3-) + GDP-alpha-D-mannose | intracellular | 2.7.7.13 | Dpse_GA10892 or Dpse_GA20898 | -
GDP:D-mannose-1-phosphate guanylyltransferase | H(+) + GDP-alpha-D-mannose + phosphate ⇌ H(+) + GDP(2-) + alpha-D-mannose 1-phosphate(2-) | intracellular | 2.7.7.22 | Dpse_GA10892 or Dpse_GA20898 | -
D-mannose 6-phosphate 1,6-phosphomutase | alpha-D-mannose 1-phosphate(2-) ⇌ D-mannopyranose 6-phosphate(2-) | intracellular | 5.4.2.8 | Dpse_GA10496 | -
ATP:D-mannose 6-phosphotransferase | H(+) + D-mannopyranose 6-phosphate(2-) + ADP ⇌ D-mannopyranose + ATP | intracellular | 2.7.1.1, 2.7.1.7 | Dpse_GA15574 or Dpse_GA17282 or Dpse_GA20820 or Dpse_GA26424 | -
Protein-N(pai)-phosphohistidine:sugar N(pai)-phosphotransferase | 2 H(+) + D-mannopyranose 6-phosphate(2-) + Protein histidine ⇌ D-mannopyranose + Protein N(pi)-phospho-L-histidine | intracellular | 2.7.1.69 | Dpse_GA15574 or Dpse_GA17282 or Dpse_GA20820 or Dpse_GA26424 | -
D-mannose-6-phosphate aldose-ketose-isomerase | beta-D-fructofuranose 6-phosphate(2-) ⇌ D-mannopyranose 6-phosphate(2-) | intracellular | 5.3.1.8 | Dpse_GA21062 | -
UTP:alpha-D-glucose-1-phosphate uridylyltransferase | H(+) + diphosphate(3-) + UDP-D-glucose(2-) ⇌ H(+) + UTP (3-) + alpha-D-glucose 1-phosphate(2-) | intracellular | 2.7.7.9 | Dpse_GA18125 | -
alpha-D-Glucose 1-phosphate 1,6-phosphomutase | alpha-D-glucose 6-phosphate(2-) ⇌ alpha-D-glucose 1-phosphate(2-) | intracellular | 5.4.2.10, 5.4.2.2, 5.4.2.5, 5.4.2.6, 5.4.2.8 | Dpse_GA18703 or Dpse_GA20805 | -
UDP-glucose:alpha-D-galactose-1-phosphate uridylyltransferase | alpha-D-galactose 1-phosphate(2-) + UDP-D-glucose(2-) ⇌ alpha-D-glucose 1-phosphate(2-) + UDP-alpha-D-galactose | intracellular | 2.7.7.12 | Dpse_GA21629 | -
UDP-glucose 4-epimerase | UDP-D-glucose(2-) ⇌ UDP-alpha-D-galactose | intracellular | 5.1.3.2 | Dpse_GA11351 | -
UTP:alpha-D-galactose-1-phosphate uridylyltransferase | H(+) + diphosphate(3-) + UDP-alpha-D-galactose ⇌ H(+) + UTP (3-) + alpha-D-galactose 1-phosphate(2-) | intracellular | 2.7.7.10 | Dpse_GA21629 | -
ATP:D-galactose 1-phosphotransferase | H(+) + alpha-D-galactose 1-phosphate(2-) + ADP ⇌ ATP + D-galactopyranose | intracellular | 2.7.1.6 | Dpse_GA18788 | -
UTP:N-acetyl-alpha-D-glucosamine-1-phosphate uridylyltransferase | H(+) + diphosphate(3-) + UDP-N-acetyl-alpha-D-glucosamine(2-) ⇌ H(+) + UTP (3-) + N-acetyl-alpha-D-glucosamine 1-phosphate(2-) | intracellular | 2.7.7.23 | Dpse_GA21861 | -
N-Acetyl-D-glucosamine 1-phosphate 1,6-phosphomutase | N-acetyl-D-glucosamine 6-phosphate ⇌ N-acetyl-alpha-D-glucosamine 1-phosphate(2-) | intracellular | 5.4.2.3 | Dpse_GA10449 | -
CTP:N-acetylneuraminate cytidylyltransferase | H(+) + diphosphate(3-) + CMP-N-acetyl-beta-neuraminate ⇌ N-acetylneuraminate + CTP(3-) | intracellular | 2.7.7.43 | Dpse_GA25514 | -
N-Acetylneuraminate 9-phosphate phosphohydrolase | H2O + N-acetylneuraminate-9-phosphate ⇌ N-acetylneuraminate + phosphate | intracellular | 3.1.3.29 | Dpse_GA13946 | -
phosphoenolpyruvate:N-acetyl-D-mannosamine C-(1-carboxyvinyl)transferase (phosphate-hydrolysing, 2-carboxy-2-oxoethyl-forming) | H2O + N-acetyl-alpha-D-mannosamine + phosphoenolpyruvate ⇌ N-acetylneuraminate + phosphate | intracellular | 2.5.1.56, 4.1.3.19 | Dpse_GA18754 | -
CTP:N-glycoloylneuraminate cytidylyltransferase | H(+) + diphosphate(3-) + CMP-N-glycoloyl-beta-neuraminate(2-) ⇌ N-glycoloylneuraminate + CTP(3-) | intracellular | 2.7.7.43 | Dpse_GA25514 | -
D-Mannitol:NAD+ 2-oxidoreductase | H(+) + N-acetyl-D-glucosamine 6-phosphate + ADP ⇌ N-acetyl-D-glucosamine + ATP | intracellular | 2.7.1.59 | Dpse_GA19449 | -
chitobiose N-acetylglucosaminohydrolase | N,N'-diacetylchitobiose + H2O ⇌ 2 N-acetyl-D-glucosamine | intracellular | 3.2.1.52 | Dpse_GA12099 or Dpse_GA14705 or Dpse_GA21348 or Dpse_GA26101 | -
D-Mannitol:NAD+ 2-oxidoreductase | H2O + chitin ⇌ N-acetyl-D-glucosamine + chitin | intracellular | 3.2.1.14 | Dpse_GA10376 or Dpse_GA15052 or Dpse_GA15211 or Dpse_GA15846 or Dpse_GA17825 or Dpse_GA21687 or Dpse_GA25090 or Dpse_GA25359 | -
[1,4-(N-Acetyl-beta-D-glucosaminyl)]n glycanohydrolase | H2O + chitin ⇌ N-acetyl-D-glucosaminide + chitin | intracellular | 3.2.1.14 | Dpse_GA10376 or Dpse_GA15052 or Dpse_GA15211 or Dpse_GA15846 or Dpse_GA17825 or Dpse_GA21687 or Dpse_GA25090 or Dpse_GA25359 | -
UDP-N-acetyl-D-glucosamine:chitin 4-beta-N-acetylglucosaminyl-transferase | UDP + chitin ⇌ UDP-N-acetyl-alpha-D-glucosamine(2-) + chitin | intracellular | 2.4.1.16 | Dpse_GA15416 or Dpse_GA20373 | -
phosphoenolpyruvate:N-acetyl-D-mannosamine-6-phosphate C-(1-carboxyvinyl)transferase (phosphate-hydrolysing, 2-carboxy-2-oxoethyl-forming) | N-acetyl-D-mannosamine-6-phosphate + H2O + phosphoenolpyruvate ⇌ N-acetylneuraminate-9-phosphate + phosphate | intracellular | 2.5.1.56, 2.5.1.57 | Dpse_GA18754 | -
N-Acetyl-D-glucosamine-6-phosphate amidohydrolase | H2O + N-acetyl-D-glucosamine 6-phosphate ⇌ acetate + 2-ammonio-2-deoxy-D-glucopyranose 6-phosphate(1-) | intracellular | 3.5.1.25 | Dpse_GA14308 | -
L-glutamine:D-fructose-6-phosphate isomerase (deaminating) | L-glutamine zwitterion + beta-D-fructofuranose 6-phosphate(2-) ⇌ 2-ammonio-2-deoxy-D-glucopyranose 6-phosphate(1-) + L-glutamate | intracellular | 2.6.1.16 | Dpse_GA12297 or Dpse_GA26267 or Dpse_GA19983 | -
D-glucosamine-6-phosphate aminohydrolase (ketol isomerizing) | H2O + 2-ammonio-2-deoxy-D-glucopyranose 6-phosphate(1-) ⇌ NH4(+) + beta-D-fructofuranose 6-phosphate(2-) | intracellular | 3.5.99.6 | Dpse_GA19983 or Dpse_GA12297 or Dpse_GA26267 | -
alpha-D-Glucose 6-phosphate ketol-isomerase | beta-D-fructofuranose 6-phosphate(2-) ⇌ alpha-D-glucose 6-phosphate(2-) | intracellular | 5.3.1.9 | Dpse_GA20931 | -
ATP:alpha-D-glucose 6-phosphotransferase | H(+) + alpha-D-glucose 6-phosphate(2-) + ADP ⇌ ATP + alpha-D-glucose | intracellular | 2.7.1.1, 2.7.1.2 | Dpse_GA15574 or Dpse_GA17282 or Dpse_GA20820 or Dpse_GA26424 or Dpse_GA13703 or Dpse_GA19752 | -
Polyphosphate:D-glucose 6-phosphotransferase | an oligophosphate + alpha-D-glucose ⇌ an oligophosphate + alpha-D-glucose 6-phosphate(2-) | intracellular | 2.7.1.63 | Dpse_GA13703 or Dpse_GA15574 or Dpse_GA17282 or Dpse_GA19752 or Dpse_GA20820 or Dpse_GA26424 | -
ATP:D-fructose 6-phosphotransferase | H(+) + ADP + beta-D-fructofuranose 6-phosphate(2-) ⇌ beta-D-fructofuranose + ATP | intracellular | 2.7.1.1, 2.7.1.4 | Dpse_GA15574 or Dpse_GA17282 or Dpse_GA20820 or Dpse_GA26424 | -
acetyl-CoA:D-glucosamine-6-phosphate N-acetyltransferase | H(+) + CoA + N-acetyl-D-glucosamine 6-phosphate ⇌ acetyl-CoA(4-) + 2-ammonio-2-deoxy-D-glucopyranose 6-phosphate(1-) | intracellular | 2.3.1.4 | Dpse_GA15162 | -
ATP:D-glucosamine 6-phosphotransferase | H(+) + 2-ammonio-2-deoxy-D-glucopyranose 6-phosphate(1-) + ADP ⇌ ATP + 2-ammonio-2-deoxy-D-glucopyranose | intracellular | 2.7.1.1, 2.7.1.59, 2.7.1.8 | Dpse_GA15574 or Dpse_GA17282 or Dpse_GA20820 or Dpse_GA26424 | -

Subsystem: Amino sugar and nucleotide sugar metabolism